Organism: Streptomyces roseirectus. Proteins placed by automatic annotation (unreviewed entries).

Other members. Genes: IAG44_10190 (A0A7H0IAG6), IAG44_21600 (A0A7H0IG49), IAG44_26035 (A0A7H0IIC6)

Pathway: mycobactin biosynthesis (siderophore biosynthesis) in Streptomyces roseirectus.
